# Folate transport and metabolism - Tardiphaga alba
KEGG pathway talz04981
Organism: Tardiphaga alba (Prokaryotes > Bacteria > Alphaproteobacteria > Tardiphaga)
Derived from the reference map by orthology, which does not show that the pathway is active here.
Class: Organismal Systems > Digestive system

Genes
* RPMA_22920: 5-formyltetrahydrofolate cyclo-ligase [K01934; EC 6.3.3.2]
* RPMA_09355: dihydrofolate reductase [K00287; EC 1.5.1.3]
* RPMA_16660: serine hydroxymethyltransferase [K00600; EC 2.1.2.1]
* RPMA_09350: thymidylate synthase [K00560; EC 2.1.1.45]
